Cytoskeleton organisation > microfilament network > myosin microfilament-based motor protein activities > myosin adaptor protein (MadA)
Setaria viridis, MapMan bin assignment (PLAZA 5.0)

Identifier: 20.2.4.4
Parent bin: Cytoskeleton organisation > microfilament network > myosin microfilament-based motor protein activities

Genes assigned to this bin (5):
- LOC117850775 (uncharacterized LOC117850775)
- LOC117834007 (uncharacterized LOC117834007)
- LOC117841412 (uncharacterized LOC117841412)
- LOC117850877 (uncharacterized LOC117850877)
- LOC117863507 (uncharacterized LOC117863507)
